Organism: Fructobacillus ficulneus. Proteins placed by automatic annotation (unreviewed entries).

Member: thymidylate synthase (EC 2.1.1.45). Genes: thyA (FFIC_230440, A0A0K8MGB1)
  dUMP + (6R)-5,10-methylene-5,6,7,8-tetrahydrofolate = 7,8-dihydrofolate + dTMP [RHEA:12104]

Pathway: dTTP biosynthesis (pyrimidine metabolism) in Fructobacillus ficulneus.
